Organism: Helianthus annuus
Source: MapMan bin assignment (PLAZA 5.0)

Genes assigned to this bin (2):
- HanXRQChr03g0082341
- HanXRQChr08g0231401

MapMan bin: External stimuli response > drought > stomatal closure signalling > histone methylase (CAU1/PRMT5)
Identifier: 26.5.1.1
Parent bin: External stimuli response > drought > stomatal closure signalling
